A KEGG organism pathway
Organism: Porcisia hertigi (Eukaryotes > Protists > Euglenozoa > Kinetoplasts)
Derived from the reference map by orthology, which does not show that the pathway is active here.

## Genes
JKF63_04549 (94290609): ATP-binding cassette, subfamily B (MDR/TAP), member 10 [K05657]
JKF63_01696 (94287819): ATP-binding cassette, subfamily B (MDR/TAP), member 1 [K05658; EC 7.6.2.2]
JKF63_04326 (94290389): ATP-binding cassette, subfamily B (MDR/TAP), member 1 [K05658; EC 7.6.2.2]
JKF63_02212 (94288330): ATP-binding cassette, subfamily D (ALD), member 3 [K05677; EC 7.6.2.4]
JKF63_00290 (94286419): ATP-binding cassette, subfamily G (WHITE), member 2 [K05681]

Name of this pathway: ABC transporters - Porcisia hertigi
KEGG pathway phet02010
Class: Environmental Information Processing > Membrane transport
